One subsystem of EMBL GEMs Listeria monocytogenes EGD e, a genome-scale metabolic model of Listeria monocytogenes EGD e: 8 reactions and 6 genes.
The model file names no subsystems; reactions are grouped by the subsystem or pathway that their identifiers have in BiGG, VMH, KEGG or MetaCyc, so a group may be only a fragment of its pathway.

1. Deoxycytidine kinase, EC 2.7.1.145, 2.7.1.213, 2.7.1.74
   ATP + Deoxycytidine -> ADP + DCMP + H+  (cytosol)
   Genes: NP_465230.1

2. NAD kinase  GTP, EC 2.7.1.23
   GTP + NAD+ -> GDP + H+ + NADP+  (cytosol)
   Genes: NP_464493.1

3. NAD kinase  dATP, EC 2.7.1.23
   DATP + NAD+ -> DADP + H+ + NADP+  (cytosol)
   Genes: NP_464493.1

4. NAD kinase  dGTP, EC 2.7.1.23
   DGTP + NAD+ -> DGDP + H+ + NADP+  (cytosol)
   Genes: NP_464493.1

5. NAD kinase  dCTP, EC 2.7.1.23
   DCTP + NAD+ -> DCDP + H+ + NADP+  (cytosol)
   Genes: NP_464493.1

6. NAD kinase  dTTP, EC 2.7.1.23
   DTTP + NAD+ -> DTDP + H+ + NADP+  (cytosol)
   Genes: NP_464493.1

7. Phosphoribosylformylglycinamidine synthase, EC 6.3.5.3
   ATP + N2-Formyl-N1-(5-phospho-D-ribosyl)glycinamide + L-Glutamine + H2O -> ADP + 2-(Formamido)-N1-(5-phospho-D-ribosyl)acetamidine + L-Glutamate + 2 H+ + Phosphate  (cytosol)
   Genes: NP_465294.1 and NP_465295.1 and NP_465296.1

8. Phosphoribosylaminoimidazole synthetase, EC 6.3.3.1
   ATP + 2-(Formamido)-N1-(5-phospho-D-ribosyl)acetamidine -> ADP + 5-amino-1-(5-phospho-D-ribosyl)imidazole + H+ + Phosphate  (cytosol)
   Genes: NP_465292.1

Subsystem: Nucleotides and nucleic acids